MapMan bin: Cell division > DNA replication > preinitiation > origin recognition complex > component ORC6
Species: Cucumis sativus
Database: MapMan bin assignment (MapMan store resource 536)
Identifier: 13.1.1.1.6
Parent bin: Cell division > DNA replication > preinitiation > origin recognition complex

Genes assigned to this bin (1):
- csav3_2g010800
